Proteasomal Pup-dependent pathway in Micromonospora taraxaci

Class: Protein degradation. Proteins placed by automatic annotation (unreviewed entries).

Other members. Genes: pafA (FHU34_113636, A0A561W348), prcA (FHU34_113645, A0A561W354), pup (FHU34_113647, A0A561W357), prcB (FHU34_113646, A0A561W360)
